Base excision repair - Pectobacterium aroidearum
KEGG pathway pari03410
Organism: Pectobacterium aroidearum (Prokaryotes > Bacteria > Enterobacteria > Pectobacterium)
Genes are placed on KEGG's reference pathway by orthology. The organism may not use every step.
Class: Genetic Information Processing > Replication and repair

Genes:
  nth (I2D83_10965): endonuclease III [K10773; EC 3.2.2.-, 4.2.99.18]
  ung (I2D83_06255): uracil-DNA glycosylase [K03648; EC 3.2.2.27]
  mutY (I2D83_17565): A/G-specific adenine glycosylase [K03575; EC 3.2.2.31]
  mutM (I2D83_21265): bifunctional DNA-formamidopyrimidine glycosylase/DNA-(apurinic or apyrimidinic site) lyase [K10563; EC 3.2.2.23, 4.2.99.18]
  nei (I2D83_15840): endonuclease VIII [K05522; EC 3.2.2.-, 4.2.99.18]
  I2D83_17860: DNA-3-methyladenine glycosylase 2 family protein [K01247; EC 3.2.2.21]
  I2D83_21605: DNA-3-methyladenine glycosylase I [K01246; EC 3.2.2.20]
  mug (I2D83_18930): G/U mismatch-specific DNA glycosylase [K03649; EC 3.2.2.28]
  xthA (I2D83_10710): exodeoxyribonuclease III [K01142; EC 3.1.11.2]
  nfo (I2D83_09135): deoxyribonuclease IV [K01151; EC 3.1.21.2]
  polA (I2D83_21895): DNA polymerase I [K02335; EC 2.7.7.7]
  recJ (I2D83_18425): single-stranded-DNA-specific exonuclease RecJ [K07462; EC 3.1.-.-]
  ligA (I2D83_04815): NAD-dependent DNA ligase LigA [K01972; EC 6.5.1.2]
  ligB (I2D83_21800): NAD-dependent DNA ligase LigB [K01972; EC 6.5.1.2]
